hypusine biosynthesis

Organism: Tarenaya hassleriana
Source: SpiderflowerCyc enzyme list, placed on PMN pathways by enzyme name (computationally predicted pathway/genome database)

Steps:
1. spermidine + NAD+ => (E)-(4-aminobutylidene)(3-aminopropyl)amine + NADH + H+ (RXN-13414)
   enzyme: deoxyhypusine synthase, encoded by LOC104816571, LOC104826863
2. (E)-(4-aminobutylidene)(3-aminopropyl)amine + a [deoxyhypusine synthase]-L-lysine => a [deoxyhypusine synthase]-N-(4-aminobutylidene)-lysine + propane-1,3-diamine (RXN-13415)
   enzyme: deoxyhypusine synthase, encoded by LOC104816571, LOC104826863
3. a [deoxyhypusine synthase]-N-(4-aminobutylidene)-lysine + an [eIF5A-precursor]-lysine => an [eIF5A-precursor]-N-(4-aminobutylidene)-lysine + a [deoxyhypusine synthase]-L-lysine + H+ (RXN-13416)
   enzyme: deoxyhypusine synthase, encoded by LOC104816571, LOC104826863
4. an [eIF5A-precursor]-N-(4-aminobutylidene)-lysine + NADH + H+ => an [eIF5A-precursor]-deoxyhypusine + NAD+ (RXN-13417)
   enzyme: deoxyhypusine synthase, encoded by LOC104816571, LOC104826863
5. an [eIF5A-precursor]-deoxyhypusine + dioxygen + a reduced two electron carrier => an [eIF5A]-hypusine + H2O + an oxidized electron carrier (EC 1.14.99.29; DEOXYHYPUSINE-MONOOXYGENASE-RXN)
   enzyme: deoxyhypusine hydroxylase, encoded by LOC104802244, LOC104802841

Genes (4): LOC104816571, LOC104826863, LOC104802244, LOC104802841

Identifier: PWY-5905
Pathway class: Modification of Amino Acid Within Proteins
Evidence in the reference record: computational

Summary (from the reference record of this pathway):
The eucaryotic translation initiation factor 5A (elF-5A) present in all eucaryotic cells undergo post translational modification to become activate, which then participates in the initiation of protein synthesis. The elF-5A modification involves the addition of a butylamine residue derived from spermidine to a highly conserved lysine in the elF-5A [PMID 11278418]. This results in the formation of an unusual amino acid called hypusine and yields the activated elF-5A. The biosynthesis of hypusine occurs exclusively in this protein by two enzymatic steps, the first being deoxyhypusine synthase and the second being deoxyhypusine hydroxylase [PMID 10542236]. The biosynthesis of hypusine involves two enzymatic steps, the first of these enzymes have been isolated and characterized from several plants and homologue's for the second have been identified in Arabidopsis and Oryza genome sequence, though their isolation has not been done yet. In tomato, the finding that there is an increase in the abundance of DHS mRNA as well as elf5A mRNA senescing flowers and fruits as well as environmentally stressed leaves indicates that this enzyme plays a role in programmed cell death [PMID 11278418]. The antisense suppression of deoxyhypusine synthase in tomato dealys fruit softening and alters growth and development [PMID 15951486]. The biosynthesis of hypusine is found in eukaryotes and the DHS and DOHH enzymes are highly conserved indicating that the fundamental cellular function of elF5A is maintained in mammalian cell proliferation. The strict substrate specificity for hypusine modification provides a window for drug targeting of the enzymes involved in biosynthesis particularly in aberrant cell proliferation [PMID 17476569].
